One subsystem of Path2Models BMID000000140508, a genome-scale metabolic model of Methylobacterium extorquens (strain ATCC 14718 / DSM 1338 / AM1): 79 reactions and 76 genes.
The model assigns no subsystems; reactions are grouped by the KEGG pathway of their KEGG reaction, so a group may be only a fragment of its pathway. Arrows are two-way because the pipeline did not curate directions.

1. ATP:UMP phosphotransferase, EC 2.7.4.14, 2.7.4.22, 2.7.4.25, 2.7.4.4
   UDP + ADP ⇌ ATP + UMP(2-)  (intracellular)
   Genes: Mex_1p2059 or Mex_1p2119 or MetaCyc_GBY6_1945_MONOMER or MetaCyc_GBY6_1999_MONOMER

2. UMP:diphosphate phospho-alpha-D-ribosyltransferase, EC 2.4.2.9
   uracil + 5-phosphoribosyl diphosphate ⇌ diphosphate(3-) + UMP(2-)  (intracellular)
   Genes: Mex_1p1439 or MetaCyc_GBY6_1379_MONOMER

3. Orotidine-5'-phosphate:diphosphate phospho-alpha-D-ribosyl-transferase, EC 2.4.2.10
   orotate + 5-phosphoribosyl diphosphate ⇌ diphosphate(3-) + orotidine 5'-phosphate(3-)  (intracellular)
   Genes: Mex_1p3406 or MetaCyc_GBY6_3242_MONOMER

4. orotidine-5'-phosphate carboxy-lyase (UMP-forming), EC 4.1.1.23
   H(+) + orotidine 5'-phosphate(3-) ⇌ CO(2) + UMP(2-)  (intracellular)
   Genes: Mex_1p1411 or MetaCyc_GBY6_1351_MONOMER

5. ATP:uridine 5'-phosphotransferase, EC 2.7.1.48
   H(+) + ADP + UMP(2-) ⇌ uridine + ATP  (intracellular)
   Genes: Mex_1p2406

6. UTP:uridine 5'-phosphotransferase, EC 2.7.1.48
   2 H(+) + UDP + UMP(2-) ⇌ UTP (3-) + uridine  (intracellular)
   Genes: Mex_1p2406

7. GTP:uridine 5'-phosphotransferase, EC 2.7.1.48
   H(+) + uridine + GTP ⇌ H(+) + GDP(2-) + UMP(2-)  (intracellular)
   Genes: Mex_1p2406

8. GTP:cytidine 5'-phosphotransferase, EC 2.7.1.-, 2.7.1.48
   H(+) + cytidine + GTP ⇌ H(+) + GDP(2-) + CMP  (intracellular)
   Genes: Mex_1p2406

9. ITP:uridine 5'-phosphotransferase, EC 2.7.1.48
   2 H(+) + UMP(2-) + IDP ⇌ uridine + ITP(3-)  (intracellular)
   Genes: Mex_1p2406

10. ITP:cytidine 5'-phosphotransferase, EC 2.7.1.48
   2 H(+) + CMP + IDP ⇌ cytidine + ITP(3-)  (intracellular)
   Genes: Mex_1p2406

11. ATP:cytidine 5'-phosphotransferase, EC 2.7.1.-, 2.7.1.48, 2.7.1.76
   H(+) + CMP + ADP ⇌ ATP + cytidine  (intracellular)
   Genes: Mex_1p2406

12. UTP:cytidine 5'-phosphotransferase, EC 2.7.1.48
   2 H(+) + UDP + CMP ⇌ UTP (3-) + cytidine  (intracellular)
   Genes: Mex_1p2406

13. dATP:cytidine 5'-phosphotransferase, EC 2.7.1.48
   H(+) + CMP + dADP ⇌ dATP + cytidine  (intracellular)
   Genes: Mex_1p2406

14. dGTP:cytidine 5'-phosphotransferase, EC 2.7.1.48
   2 H(+) + CMP + dGDP ⇌ cytidine + dGTP(3-)  (intracellular)
   Genes: Mex_1p2406

15. dTTP:cytidine 5'-phosphotransferase, EC 2.7.1.48
   2 H(+) + dTDP + CMP ⇌ cytidine + dTTP(3-)  (intracellular)
   Genes: Mex_1p2406

16. dCTP:cytidine 5'-phosphotransferase, EC 2.7.1.48
   2 H(+) + CMP + dCDP ⇌ cytidine + dCTP(3-)  (intracellular)
   Genes: Mex_1p2406

17. dUTP:cytidine 5'-phosphotransferase, EC 2.7.1.48
   2 H(+) + CMP + dUDP ⇌ cytidine + dUTP(3-)  (intracellular)
   Genes: Mex_1p2406

18. Cytidine-5'-monophosphate phosphohydrolase, EC 3.1.3.1, 3.1.3.2, 3.1.3.5
   H2O + CMP ⇌ cytidine + phosphate  (intracellular)
   Genes: Mex_1p4626

19. Cytidine aminohydrolase, EC 3.5.4.5
   H(+) + H2O + cytidine ⇌ NH4(+) + uridine  (intracellular)
   Genes: Mex_1p3171 or MetaCyc_GBY6_3013_MONOMER

20. CTP aminohydrolase, EC 3.5.4.13
   H(+) + H2O + CTP(3-) ⇌ UTP (3-) + NH4(+)  (intracellular)
   Genes: Mex_1p0286

21. UTP:ammonia ligase (ADP-forming), EC 6.3.4.2
   2 H(+) + CTP(3-) + ADP + phosphate ⇌ UTP (3-) + NH4(+) + ATP  (intracellular)
   Genes: Mex_1p5110

22. Cytosine aminohydrolase, EC 3.5.4.1
   H(+) + H2O + cytosine ⇌ NH4(+) + uracil  (intracellular)
   Genes: Mex_1p1649

23. dCTP aminohydrolase, EC 3.5.4.13, 3.5.4.14
   H(+) + H2O + dCTP(3-) ⇌ NH4(+) + dUTP(3-)  (intracellular)
   Genes: Mex_1p0286 or MetaCyc_GBY6_5330_MONOMER or MetaCyc_GBY6_270_MONOMER

24. dUTP:uridine 5'-phosphotransferase, EC 2.7.1.48
   2 H(+) + dUDP + UMP(2-) ⇌ uridine + dUTP(3-)  (intracellular)
   Genes: Mex_1p2406

25. dUTP nucleotidohydrolase, EC 3.6.1.19, 3.6.1.23
   H2O + dUTP(3-) ⇌ H(+) + diphosphate(3-) + dUMP  (intracellular)
   Genes: Mex_1p1415 or Mex_1p0318 or MetaCyc_GBY6_1355_MONOMER

26. ATP:dUMP phosphotransferase, EC 2.7.4.14, 2.7.4.22, 2.7.4.25, 2.7.4.4, 2.7.4.9, 2.7.4.-
   dUDP + ADP ⇌ dUMP + ATP  (intracellular)
   Genes: Mex_1p4582 or Mex_2p0607

27. 5,10-Methylenetetrahydrofolate:dUMP C-methyltransferase, EC 2.1.1.45
   (6R)-5,10-methylenetetrahydrofolate + dUMP ⇌ dTMP + dihydrofolate(2-)  (intracellular)
   Genes: Mex_1p2853 or MetaCyc_GBY6_2700_MONOMER

28. ATP:dTMP phosphotransferase, EC 2.7.4.12, 2.7.4.9
   dTDP + ADP ⇌ dTMP + ATP  (intracellular)
   Genes: Mex_1p4582 or Mex_2p0607 or MetaCyc_GBY6_5585_MONOMER or MetaCyc_GBY6_4325_MONOMER

29. Thymidylate 5'-phosphohydrolase, EC 3.1.3.35, 3.1.3.5
   H2O + dTMP ⇌ thymidine + phosphate  (intracellular)
   Genes: Mex_1p4626

30. thymidine:phosphate deoxy-alpha-D-ribosyltransferase, EC 2.4.2.2, 2.4.2.4
   thymidine + phosphate ⇌ thymine + 2-deoxy-alpha-D-ribose 1-phosphate(2-)  (intracellular)
   Genes: Mex_1p3168 or MetaCyc_GBY6_3010_MONOMER

31. deoxyuridine:orthophosphate 2-deoxy-D-ribosyltransferase, EC 2.4.2.1, 2.4.2.2, 2.4.2.23, 2.4.2.4
   2'-deoxyuridine + phosphate ⇌ uracil + 2-deoxy-alpha-D-ribose 1-phosphate(2-)  (intracellular)
   Genes: Mex_1p3170 or Mex_1p3168

32. uracil,FMNH2:oxygen oxidoreductase (uracil hydroxylating, ring-opening), EC 1.14.99.46
   H(+) + (Z)-3-ureidoacrylate peracid + flavin mononucleotide ⇌ uracil + FMNH2 + dioxygen  (intracellular)
   Genes: Mex_1p1660 or Mex_1p1664 or Mex_1p3229

33. Uridine:phosphate alpha-D-ribosyltransferase, EC 2.4.2.2, 2.4.2.3
   uridine + phosphate ⇌ uracil + alpha-D-ribose 1-phosphate(2-)  (intracellular)

34. uracil hydro-lyase (adding D-ribose 5-phosphate;pseudouridine-5'-phosphate-forming), EC 3.2.-.-, 4.2.1.70
   H2O + pseudouridine 5'-phosphate(2-) ⇌ uracil + D-ribose 5-phosphate  (intracellular)
   Genes: MetaCyc_GBY6_762_MONOMER or MetaCyc_GBY6_2147_MONOMER

35. 5-Methylcytosine aminohydrolase, EC 3.5.4.1
   H(+) + H2O + 5-methylcytosine ⇌ NH4(+) + thymine  (intracellular)
   Genes: Mex_1p1649

36. Deoxycytidine aminohydrolase, EC 3.5.4.14, 3.5.4.5
   H(+) + H2O + 2'-deoxycytidine ⇌ NH4(+) + 2'-deoxyuridine  (intracellular)
   Genes: Mex_1p3171

37. R09983, EC 3.5.1.-
   H(+) + H2O + (Z)-3-aminoacrylate ⇌ NH4(+) + 3-oxopropanoate  (intracellular)
   Genes: Mex_1p1661

38. ATP:thymidine 5'-phosphotransferase, EC 2.7.1.21
   H(+) + dTMP + ADP ⇌ ATP + thymidine  (intracellular)

39. UTP:RNA uridylyltransferase, EC 2.7.7.48, 2.7.7.52, 2.7.7.6
   diphosphate(3-) + A 3'-phosphopolynucleotide ⇌ UTP (3-) + A 3'-phosphopolynucleotide  (intracellular)
   Genes: Mex_1p2167 or Mex_1p3409 or Mex_1p4405 or Mex_1p4406

40. polyribonucleotide:phosphate uridylyltransferase, EC 2.7.7.8
   UDP + A 3'-phosphopolynucleotide ⇌ A 3'-phosphopolynucleotide + phosphate  (intracellular)
   Genes: Mex_1p4416

41. CTP:RNA cytidylyltransferase (DNA-directed), EC 2.7.7.48, 2.7.7.6
   A 3'-phosphopolynucleotide + CTP(3-) ⇌ diphosphate(3-) + A 3'-phosphopolynucleotide  (intracellular)
   Genes: Mex_1p2167 or Mex_1p3409 or Mex_1p4405 or Mex_1p4406

42. polyribonucleotide:phosphate cytidylyltransferase, EC 2.7.7.8
   CDP + A 3'-phosphopolynucleotide ⇌ A 3'-phosphopolynucleotide + phosphate  (intracellular)
   Genes: Mex_1p4416

43. Deoxycytidine triphosphate:DNA deoxynucleotidyltransferase (DNA-directed), EC 2.7.7.7
   diphosphate(3-) + DNA ⇌ dCTP(3-) + DNA  (intracellular)
   Genes: Mex_1p0002 or Mex_1p0217 or Mex_1p0816 or Mex_1p1378 or Mex_1p1478 or Mex_1p1794 or Mex_1p2436 or Mex_1p4581 or Mex_1p5105 or Mex_2p0510

44. dCTP:uridine 5'-phosphotransferase, EC 2.7.1.48
   2 H(+) + dCDP + UMP(2-) ⇌ uridine + dCTP(3-)  (intracellular)
   Genes: Mex_1p2406

45. ATP:dCDP phosphotransferase, EC 2.7.4.6
   H(+) + ATP + dCDP ⇌ dCTP(3-) + ADP  (intracellular)

46. dATP:uridine 5'-phosphotransferase, EC 2.7.1.48
   H(+) + dADP + UMP(2-) ⇌ dATP + uridine  (intracellular)
   Genes: Mex_1p2406

47. dGTP:uridine 5'-phosphotransferase, EC 2.7.1.48
   2 H(+) + dGDP + UMP(2-) ⇌ uridine + dGTP(3-)  (intracellular)
   Genes: Mex_1p2406

48. dTTP:uridine 5'-phosphotransferase, EC 2.7.1.48
   2 H(+) + dTDP + UMP(2-) ⇌ uridine + dTTP(3-)  (intracellular)
   Genes: Mex_1p2406

49. deoxythymidine triphosphate:DNA deoxynucleotidyltransferase (DNA-directed), EC 2.7.7.7
   diphosphate(3-) + DNA ⇌ dTTP(3-) + DNA  (intracellular)
   Genes: Mex_1p0002 or Mex_1p0217 or Mex_1p0816 or Mex_1p1378 or Mex_1p1478 or Mex_1p1794 or Mex_1p2436 or Mex_1p4581 or Mex_1p5105 or Mex_2p0510

50. ATP:dTDP phosphotransferase, EC 2.7.4.6
   H(+) + dTDP + ATP ⇌ dTTP(3-) + ADP  (intracellular)

51. Uridine 5'-monophosphate phosphohydrolase, EC 3.1.3.1, 3.1.3.2, 3.1.3.25, 3.1.3.31, 3.1.3.5, 3.1.4.16
   H2O + UMP(2-) ⇌ uridine + phosphate  (intracellular)
   Genes: Mex_1p4626

52. Uridine triphosphate pyrophosphohydrolase, EC 3.1.3.31, 3.1.4.1, 3.6.1.19, 3.6.1.23, 3.6.1.8, 3.6.1.9
   H(+) + diphosphate(3-) + UMP(2-) ⇌ UTP (3-) + H2O  (intracellular)
   Genes: Mex_1p4291 or Mex_1p0318

53. UTP:L-glutamine amido-ligase (ADP-forming), EC 6.3.4.2
   2 H(+) + CTP(3-) + ADP + L-glutamate + phosphate ⇌ UTP (3-) + H2O + ATP + L-glutamine zwitterion  (intracellular)
   Genes: Mex_1p5110 or MetaCyc_GBY6_4837_MONOMER

54. hydrogen-carbonate:L-glutamine amido-ligase (ADP-forming, carbamate-phosphorylating), EC 6.3.5.5
   H2O + 2 ATP + L-glutamine zwitterion + bicarbonate ⇌ 2 H(+) + carbamoyl phosphate(2-) + 2 ADP + L-glutamate + phosphate  (intracellular)
   Genes: Mex_1p0440 or Mex_1p0858 or MetaCyc_GBY6_423_MONOMER or MetaCyc_GBY6_840_MONOMER

55. carbamoyl-phosphate:L-aspartate carbamoyltransferase, EC 2.1.3.2
   H(+) + N-carbamoyl-L-aspartate(2-) + phosphate ⇌ carbamoyl phosphate(2-) + L-aspartate(1-)  (intracellular)
   Genes: Mex_1p3527 or MetaCyc_GBY6_3363_MONOMER

56. UTP phosphohydrolase, EC 3.1.3.31, 3.1.3.8, 3.6.1.15, 3.6.1.28, 3.6.1.3, 3.6.1.39, 3.6.1.5, 3.6.1.6, 3.6.1.9, 3.6.3.44, 3.6.4.1, 3.6.4.12, 3.6.4.13, 3.6.4.2, 3.6.4.8, 3.6.4.9
   H(+) + H(+) + UDP + phosphate ⇌ UTP (3-) + H2O  (intracellular)

57. ATP:UDP phosphotransferase, EC 2.7.4.6
   H(+) + UDP + ATP ⇌ UTP (3-) + ADP  (intracellular)

58. CTP diphosphohydrolase (diphosphate-forming), EC 3.6.1.-, 3.6.1.19, 3.6.1.8
   H2O + CTP(3-) ⇌ H(+) + diphosphate(3-) + CMP  (intracellular)
   Genes: Mex_1p4291

59. ATP:dUDP phosphotransferase, EC 2.7.4.6
   H(+) + ATP + dUDP ⇌ dUTP(3-) + ADP  (intracellular)

60. UDP-glucose glucophosphohydrolase, EC 3.6.1.45, 3.6.1.8, 3.6.1.9
   H2O + UDP-D-glucose(2-) ⇌ 2 H(+) + UMP(2-) + alpha-D-glucose 1-phosphate(2-)  (intracellular)
   Genes: Mex_1p4291

61. UDP phosphohydrolase, EC 3.1.3.31, 3.6.1.15, 3.6.1.22, 3.6.1.42, 3.6.1.5, 3.6.1.6, 3.6.1.9, 3.6.4.9
   UDP + H2O ⇌ H(+) + UMP(2-) + phosphate  (intracellular)

62. (S)-dihydroorotate:fumarate oxidoreductase, EC 1.3.98.1
   orotate + succinate(2-) ⇌ (S)-dihydroorotate + fumarate(2-)  (intracellular)
   Genes: Mex_1p2095 or MetaCyc_GBY6_1977_MONOMER

63. (S)-dihydroorotate amidohydrolase, EC 3.5.2.3
   H2O + (S)-dihydroorotate ⇌ H(+) + N-carbamoyl-L-aspartate(2-)  (intracellular)
   Genes: Mex_1p3528 or Mex_1p4700 or MetaCyc_GBY6_3364_MONOMER

64. (S)-dihydroorotate:quinone oxidoreductase, EC 1.3.5.2
   orotate + a quinol ⇌ a quinone + (S)-dihydroorotate  (intracellular)
   Genes: Mex_1p2095

65. (S)-dihydroorotate:NAD+ oxidoreductase, EC 1.3.1.14, 1.3.3.2, 1.3.99.11
   H(+) + NADH(2-) + orotate ⇌ (S)-dihydroorotate + NAD(+)  (intracellular)
   Genes: Mex_1p2095

66. (Z)-3-ureidoacrylate-peracid amidohydrolase, EC 3.5.1.-, 3.5.1.110
   H2O + (Z)-3-ureidoacrylate peracid ⇌ H(+) + (Z)-3-aminoperacrylic acid + carbamate  (intracellular)
   Genes: Mex_1p1663

67. R09982
   (Z)-3-aminoperacrylic acid ⇌ (Z)-3-aminoacrylate  (intracellular)
   Genes: Mex_1p1662

68. Ureidoacrylate amidohydrolase, EC 3.5.1.110
   H2O + (Z)-3-ureidoacrylate ⇌ H(+) + (Z)-3-aminoacrylate + carbamate  (intracellular)
   Genes: Mex_1p1663

69. ATP:pseudouridine 5'-phosphotransferase, EC 2.7.1.83
   H(+) + pseudouridine 5'-phosphate(2-) + ADP ⇌ ATP + pseudouridine  (intracellular)

70. 2'-Deoxyuridine 5'-diphosphate:oxidized-thioredoxin 2'-oxidoreductase, EC 1.17.4.1
   thioredoxin + UDP ⇌ thioredoxin disulfide + H2O + dUDP  (intracellular)
   Genes: Mex_1p0872 or MetaCyc_GBY6_5087_MONOMER or MetaCyc_GBY6_854_MONOMER

71. NADPH:oxidized-thioredoxin oxidoreductase, EC 1.6.4.5, 1.8.1.9
   H(+) + thioredoxin disulfide + NADPH ⇌ thioredoxin + NADP(+)  (intracellular)
   Genes: Mex_1p0862 or Mex_1p0957 or Mex_1p4813 or MetaCyc_GBY6_915_MONOMER or MetaCyc_GBY6_13_MONOMER or MetaCyc_GBY6_844_MONOMER

72. 2'-Deoxycytidine diphosphate:oxidized-thioredoxin 2'-oxidoreductase, EC 1.17.4.1
   thioredoxin + CDP ⇌ thioredoxin disulfide + H2O + dCDP  (intracellular)
   Genes: Mex_1p0872 or MetaCyc_GBY6_5087_MONOMER

73. ATP:dCMP phosphotransferase, EC 2.7.4.14, 2.7.4.25, 2.7.4.-
   dCDP + ADP ⇌ dCMP(2-) + ATP  (intracellular)
   Genes: Mex_1p2119 or MetaCyc_GBY6_1999_MONOMER

74. 2'-Deoxycytidine 5'-monophosphate phosphohydrolase, EC 3.1.3.-, 3.1.3.5
   H2O + dCMP(2-) ⇌ 2'-deoxycytidine + phosphate  (intracellular)
   Genes: Mex_1p4626

75. dCDP nucleotidohydrolase, EC 3.6.1.12, 3.6.1.15, 3.6.1.19, 3.6.1.6, 3.6.1.9
   H2O + dCDP ⇌ H(+) + dCMP(2-) + phosphate  (intracellular)
   Genes: Mex_1p2119

76. ATP:CMP phosphotransferase, EC 2.7.4.14, 2.7.4.25, 2.7.4.3
   CDP + ADP ⇌ ATP + CMP  (intracellular)
   Genes: Mex_1p2119 or MetaCyc_GBY6_1999_MONOMER

77. CTP phosphohydrolase, EC 3.1.3.2, 3.1.3.8, 3.1.4.16, 3.1.4.37, 3.6.1.15, 3.6.1.28, 3.6.1.3, 3.6.1.5, 3.6.1.6, 3.6.1.9, 3.6.3.44, 3.6.4.1, 3.6.4.12, 3.6.4.13, 3.6.4.2, 3.6.4.8, 3.6.4.9
   H2O + CTP(3-) ⇌ H(+) + CDP + phosphate  (intracellular)

78. CDP phosphohydrolase, EC 3.1.3.2, 3.1.3.31, 3.1.4.16, 3.1.4.37, 3.6.1.15, 3.6.1.5, 3.6.1.6, 3.6.1.9, 3.6.4.9
   H2O + CDP ⇌ H(+) + CMP + phosphate  (intracellular)

79. ATP:CDP phosphotransferase, EC 2.7.4.3, 2.7.4.6
   H(+) + CDP + ATP ⇌ CTP(3-) + ADP  (intracellular)

Subsystem: Pyrimidine metabolism